Organism: Fragaria vesca
Source: MapMan bin assignment (PLAZA 5.0)

Hydroxycinnamoyl-CoA:quinate/shikimate O-hydroxycinnamoyltransferase (1):
FvH4_6g28410

Cyt-P450 hydroxylase electron supply (2):
FvH4_5g34830, FvH4_4g08180

P-coumaroyl shikimate/quinate 3'-hydroxylase (2):
FvH4_1g29330, FvH4_5g15140

Caffeoyl shikimate esterase (1):
FvH4_6g30610

Caffeoyl-CoA 3-O-methyltransferase (12):
FvH4_1g06840, FvH4_1g06841, FvH4_1g06851, FvH4_1g06860, FvH4_1g06890, FvH4_1g13960, FvH4_1g14010, FvH4_1g14011, FvH4_2g05780, FvH4_4g23870, FvH4_4g23880, FvH4_5g35170

Cinnamoyl-CoA reductase (1):
FvH4_6g28680

Ferulate 5-hydroxylase (2):
FvH4_2g10300 FvH4_1g12210

Caffeic acid O-methyltransferase (1):
FvH4_7g32990

Cinnamyl-alcohol dehydrogenase (2):
FvH4_1g16790, FvH4_2g05132

Cyt-P450 hydroxylase scaffold protein (7):
FvH4_5g39160, FvH4_1g29440, FvH4_6g40100, FvH4_2g41250, FvH4_7g29310, FvH4_2g41261, FvH4_1g15650

MapMan bin: Cell wall organisation > lignin > monolignol biosynthesis
Identifier: 21.6.1
Parent bin: Cell wall organisation > lignin
Child terms with annotated genes: Cell wall organisation > lignin > monolignol biosynthesis > hydroxycinnamoyl-CoA:quinate/shikimate O-hydroxycinnamoyltransferase (HCT) (1); Cell wall organisation > lignin > monolignol biosynthesis > Cyt-P450 hydroxylase electron supply (2); Cell wall organisation > lignin > monolignol biosynthesis > p-coumaroyl shikimate/quinate 3'-hydroxylase (C3'H) (2); Cell wall organisation > lignin > monolignol biosynthesis > caffeoyl shikimate esterase (CSE) (1); Cell wall organisation > lignin > monolignol biosynthesis > caffeoyl-CoA 3-O-methyltransferase (CCoA-OMT) (12); Cell wall organisation > lignin > monolignol biosynthesis > cinnamoyl-CoA reductase (CCR) (1); Cell wall organisation > lignin > monolignol biosynthesis > ferulate 5-hydroxylase (F5H) (2); Cell wall organisation > lignin > monolignol biosynthesis > caffeic acid O-methyltransferase (COMT) (1); Cell wall organisation > lignin > monolignol biosynthesis > cinnamyl-alcohol dehydrogenase (2); Cell wall organisation > lignin > monolignol biosynthesis > Cyt-P450 hydroxylase scaffold protein (MSBP) (7)
